BECN2: predicted functional interactions
Reactome functional interaction network. Organism: Homo sapiens.

BECN2 has a predicted functional interaction (classifier score) with GPRASP1 (0.91), PIK3C3 (0.92), UVRAG (0.89).